DNA replication in [Clostridium] scindens ATCC 35704

Class: Genetic information processing. Proteins placed by automatic annotation (unreviewed entries).

Member: ribonucleoside-diphosphate reductase (EC 1.17.4.1). Genes: nrdB (HDCHBGLK_02478, B0NHD3), nrdE1 (HDCHBGLK_02477, B0NHD4)
  a 2'-deoxyribonucleoside 5'-diphosphate + [thioredoxin]-disulfide + H2O = a ribonucleoside 5'-diphosphate + [thioredoxin]-dithiol [RHEA:23252]
